Biotin metabolism - Streptococcus ilei I-P16
KEGG pathway sip00780
Organism: Streptococcus ilei I-P16 (Prokaryotes > Bacteria > Bacilli > Streptococcus)
The steps and any description are KEGG's general ones. This genome's genes are matched to them by orthology.
Class: Metabolism > Metabolism of cofactors and vitamins

Biotin (vitamin H or vitamin B7) is the essential cofactor of biotin-dependent carboxylases, such as pyruvate carboxylase and acetyl-CoA carboxylase. Mammals cannot synthesize biotin, while in bacteria, fungi, and plants it is synthesized from pimelate thioester through different pathways. In E. coli and many organisms, pimelate thioester is derived from malonyl-ACP. The pathway starts with the methylation to malonyl-ACP methyl ester, followed by the fatty acid chain elongation cycle to form pimeloyl-ACP methyl ester, which is then demethylated to form pimeloyl-ACP. Pimeloyl-ACP is converted to biotin through the final four steps in the biotin bicyclic ring assembly, which are conserved among biotin-producing organisms. In B. subtilis, biotin is derived from pimeloyl-ACP formed by oxidative cleavage of long-chain acyl-ACPs. Some bacteria synthesize biotin from pimeloyl-CoA derived from pimelate. Biotin is covalently attached to biotin-dependent carboxylase by biotin protein ligase, also known as holocarboxylase synthase in mammals, to form an active holocarboxylase. After degradation of the biotinylated carboxylase into biocytin, it is further degraded by biotinidase to release free biotin, which is recycled in holocarboxylase synthesis. Biotin is catabolized by beta-oxidation of the valeric acid side chain or oxidation of sulfur in the heterocyclic ring.

Pimeloyl-ACP biosynthesis, BioC-BioH pathway, malonyl-ACP => pimeloyl-ACP (module M00572, partly present)
(1) Malonyl-[acyl-carrier protein] => Malonyl-[acp] methyl ester. Reaction R09543. No gene is listed for this step.
(2) Malonyl-[acp] methyl ester => 3-Ketoglutaryl-[acp] methyl ester. Malonyl-[acp] methyl ester + Malonyl-[acyl-carrier protein] <=> 3-Ketoglutaryl-[acp] methyl ester + CO2 + Acyl-carrier protein (R10115, EC 2.3.1.179). Catalysed by 3-oxoacyl-[acyl-carrier-protein] synthase II: N597_01305.
(3) 3-Ketoglutaryl-[acp] methyl ester => 3-Hydroxyglutaryl-[acp] methyl ester. 3-Ketoglutaryl-[acp] methyl ester + NADPH + H+ <=> 3-Hydroxyglutaryl-[acp] methyl ester + NADP+ (R10116, EC 1.1.1.100). Catalysed by 3-oxoacyl-[acyl-carrier protein] reductase: N597_01300, fabG (N597_02220).
(4) 3-Hydroxyglutaryl-[acp] methyl ester => Enoylglutaryl-[acp] methyl ester. 3-Hydroxyglutaryl-[acp] methyl ester <=> Enoylglutaryl-[acp] methyl ester + H2O (R10117, EC 4.2.1.59). Catalysed by 3-hydroxyacyl-[acyl-carrier-protein] dehydratase: N597_01315.
(5) Enoylglutaryl-[acp] methyl ester => Glutaryl-[acp] methyl ester. Reaction R10118. No gene is listed for this step.
(6) Glutaryl-[acp] methyl ester => 3-Ketopimeloyl-[acp] methyl ester. Glutaryl-[acp] methyl ester + Malonyl-[acyl-carrier protein] <=> 3-Ketopimeloyl-[acp] methyl ester + CO2 + Acyl-carrier protein (R10119, EC 2.3.1.179). Catalysed by 3-oxoacyl-[acyl-carrier-protein] synthase II: N597_01305.
(7) 3-Ketopimeloyl-[acp] methyl ester => 3-Hydroxypimeloyl-[acp] methyl ester. 3-Ketopimeloyl-[acp] methyl ester + NADPH + H+ <=> 3-Hydroxypimeloyl-[acp] methyl ester + NADP+ (R10120, EC 1.1.1.100). Catalysed by 3-oxoacyl-[acyl-carrier protein] reductase: N597_01300, fabG.
(8) 3-Hydroxypimeloyl-[acp] methyl ester => Enoylpimeloyl-[acp] methyl ester. 3-Hydroxypimeloyl-[acp] methyl ester <=> Enoylpimeloyl-[acp] methyl ester + H2O (R10121, EC 4.2.1.59). Catalysed by 3-hydroxyacyl-[acyl-carrier-protein] dehydratase: N597_01315.
(9) Enoylpimeloyl-[acp] methyl ester => Pimeloyl-[acyl-carrier protein] methyl ester. Reaction R10122. No gene is listed for this step.
(10) Pimeloyl-[acyl-carrier protein] methyl ester => Pimeloyl-[acyl-carrier protein]. Reaction R09725. No gene is listed for this step.

Further reactions
  Biotin => Biotinyl-5'-AMP. ATP + Biotin <=> Diphosphate + Biotinyl-5'-AMP (R01074, EC 6.3.4.15). Catalysed by BirA family transcriptional regulator, biotin operon repressor / biotin---[acetyl-CoA-carboxylase] ligase: N597_03180.
  Biotinyl-5'-AMP => Holo-[carboxylase]. Biotinyl-5'-AMP + Apo-[carboxylase] <=> AMP + Holo-[carboxylase] (R05145, EC 6.3.4.15). Catalysed by BirA family transcriptional regulator, biotin operon repressor / biotin---[acetyl-CoA-carboxylase] ligase: N597_03180.

Compounds on the reference map, across all species
L-Lysine; Urea; Biotin; 7,8-Diaminononanoate; Pimeloyl-CoA; 8-Amino-7-oxononanoate; Malonyl-[acyl-carrier protein]; Biotinyl-CoA; Dethiobiotin; Pimelate; Biocytin; Biotinyl-5'-AMP; Holo-[carboxylase]; Malonyl-[acp] methyl ester; Pimeloyl-[acyl-carrier protein]; Pimeloyl-[acyl-carrier protein] methyl ester; 3-Ketoglutaryl-[acp] methyl ester; 3-Hydroxyglutaryl-[acp] methyl ester; Enoylglutaryl-[acp] methyl ester; Glutaryl-[acp] methyl ester; 3-Ketopimeloyl-[acp] methyl ester; 3-Hydroxypimeloyl-[acp] methyl ester; Enoylpimeloyl-[acp] methyl ester; Bisnorbiotin; Tetranorbiotin; Biotin sulfoxide; Biotin sulfone; Long-chain acyl-[acyl-carrier protein]; 8-Amino-7-(carboxyamino)nonanoate

Related pathways
  Fatty acid biosynthesis
